One subsystem of EMBL GEMs Halomonas elongata HEK1, a genome-scale metabolic model of Halomonas elongata HEK1: 4 reactions and 2 genes.
The model file names no subsystems; reactions are grouped by the subsystem or pathway that their identifiers have in BiGG, VMH, KEGG or MetaCyc, so a group may be only a fragment of its pathway.

- (R)-2,3-Dihydroxy-3-methylpentanoate => H2O + R 2 Oxo 3 methylpentanoate in the cytosol. Dihydroxy acid dehydratase  2 3 dihydroxy 3 methylpentanoate, encoded by WP_065240494.1.
- H2O + L-Isoleucine + Nicotinamide adenine dinucleotide <=> H+ + Nicotinamide adenine dinucleotide - reduced + Ammonium + R 2 Oxo 3 methylpentanoate in the cytosol. Isoleucine dehydrogenase (EC 1.4.1.20, 1.4.1.9), encoded by WP_013332308.1.
- H2O + 4-Imidazolone-5-propanoate => N-Formimidoyl-L-glutamate in the cytosol. Imidazolonepropionase (EC 3.5.2, 3.5.2.7), no gene assigned.
- H2O + S-Ribosyl-L-homocysteine => L-Homocysteine + D-Ribose in the cytosol. 5 deoxyribos 5 ylhomocysteinase (EC 4.4.1.21), no gene assigned.

Subsystem: Amino acids and related molecules